Coenzyme F420 biosynthesis in Streptomyces cacaoi

Class: Cofactor biosynthesis. Proteins placed by automatic annotation (unreviewed entries).

Member: 2-phospho-L-lactate transferase (EC 2.7.8.28). Genes: cofD (SCA03_44130, A0A4Y3R2W8)
  enolpyruvoyl-2-diphospho-5'-guanosine + 7,8-didemethyl-8-hydroxy-5-deazariboflavin = dehydro coenzyme F420-0 + GMP + H(+) [RHEA:27510]
Member: phosphoenolpyruvate guanylyltransferase (EC 2.7.7.105). Genes: cofC (SCA03_41420, A0A4Y3R1X3)
  phosphoenolpyruvate + GTP + H(+) = enolpyruvoyl-2-diphospho-5'-guanosine + diphosphate [RHEA:30519]
Member: coenzyme F420-1:gamma-L-glutamate ligase (EC 6.3.2.34); coenzyme F420-0:L-glutamate ligase (EC 6.3.2.31); dehydro coenzyme F420 reductase (EC 1.3.8.17). Genes: fbiB (SCA03_44120, A0A4Y3R2P6)
  oxidized coenzyme F420-1 + GTP + L-glutamate = oxidized coenzyme F420-2 + GDP + phosphate + H(+) [RHEA:30523]
  oxidized coenzyme F420-0 + GTP + L-glutamate = oxidized coenzyme F420-1 + GDP + phosphate + H(+) [RHEA:30555]
  oxidized coenzyme F420-0 + FMN + H(+) = dehydro coenzyme F420-0 + FMNH2 [RHEA:60360]
